Organism: Medicago truncatula
Source: MapMan bin assignment (PLAZA 5.0)

Genes assigned to this bin (7):
Medtr1g100727 Medtr3g081290 Medtr3g105860 Medtr6g027060 Medtr6g027130 Medtr6g027160 Medtr6g054890

MapMan bin: Cell wall organisation > lignin > monolignol biosynthesis > Cyt-P450 hydroxylase scaffold protein (MSBP)
Identifier: 21.6.1.9
Parent bin: Cell wall organisation > lignin > monolignol biosynthesis
